MapMan bin: Cell cycle organisation > mitosis and meiosis > metaphase to anaphase transition > Anaphase-Promoting Complex/Cyclosome (APC/C)-dependent ubiquitination > APC/C E3 ubiquitin protein ligase complex > arc lamp subcomplex > component APC3
Species: Solanum tuberosum
Database: MapMan bin assignment (PLAZA 5.0)
Identifier: 13.3.3.1.1.2.1
Parent bin: Cell cycle organisation > mitosis and meiosis > metaphase to anaphase transition > Anaphase-Promoting Complex/Cyclosome (APC/C)-dependent ubiquitination > APC/C E3 ubiquitin protein ligase complex > arc lamp subcomplex

Genes assigned to this bin (1):
- LOC102602679 (cell division cycle protein 27 homolog B)
